Tricarboxylic acid cycle in Pseudomonas duriflava

Class: Carbohydrate metabolism. Proteins placed by automatic annotation (unreviewed entries).

Sub-pathway: succinate from succinyl-CoA (ligase route)
Step 1 of 1: succinate--CoA ligase (ADP-forming) (EC 6.2.1.5); succinate--CoA ligase (GDP-forming) (EC 6.2.1.4). Genes: sucD (IQ22_02715, A0A562Q9R3), sucC (IQ22_02714, A0A562QBT8)
  succinate + ATP + CoA = succinyl-CoA + ADP + phosphate [RHEA:17661]
  GTP + succinate + CoA = succinyl-CoA + GDP + phosphate [RHEA:22120]

Sub-pathway: fumarate from succinate (eukaryal route)
Step 1 of 1: succinate dehydrogenase (EC 1.3.5.1). Genes: IQ22_02708 (A0A562Q9P2)
  a quinone + succinate = fumarate + a quinol [RHEA:40523]

Sub-pathway: (S)-malate from fumarate
Step 1 of 1: fumarate hydratase (EC 4.2.1.2). Genes: fumC (IQ22_02565, A0A562Q998), fumC (IQ22_01937, A0A562QG65)
  (S)-malate = fumarate + H2O [RHEA:12460]

Sub-pathway: oxaloacetate from (S)-malate (quinone route)
Step 1 of 1: malate dehydrogenase (quinone) (EC 1.1.5.4). Genes: mqo (IQ22_03158, A0A562Q7P5), mqo (IQ22_01155, A0A562QJ52)
  (S)-malate + a quinone = a quinol + oxaloacetate [RHEA:46012]

Sub-pathway: isocitrate from oxaloacetate
Step 1 of 2: citrate synthase (unknown stereospecificity) (EC 2.3.3.16); citrate (Si)-synthase (EC 2.3.3.1). Genes: IQ22_02705 (A0A562Q9S7)
  oxaloacetate + acetyl-CoA + H2O = citrate + CoA + H(+) [RHEA:16845]
Step 1 of 2: citrate synthase (unknown stereospecificity) (EC 2.3.3.16); citrate (Si)-synthase (EC 2.3.3.1); 2-methylcitrate synthase (EC 2.3.3.5). Genes: IQ22_03365 (A0A562Q749)
  oxaloacetate + acetyl-CoA + H2O = citrate + CoA + H(+) [RHEA:16845]
  propanoyl-CoA + oxaloacetate + H2O = (2S,3S)-2-methylcitrate + CoA + H(+) [RHEA:23780]
Step 2 of 2: aconitate hydratase (EC 4.2.1.3). Genes: IQ22_02413 (A0A562QAQ0)
  citrate = D-threo-isocitrate [RHEA:10336]
Step 2 of 2: aconitate hydratase (EC 4.2.1.3); 2-methylisocitrate dehydratase (EC 4.2.1.99). Genes: IQ22_02405 (A0A562QAK6)
  citrate = D-threo-isocitrate [RHEA:10336]
  (2S,3R)-3-hydroxybutane-1,2,3-tricarboxylate = 2-methyl-cis-aconitate + H2O [RHEA:17941]

Not placed at a step:
Other members. Genes: IQ22_02707 (A0A562QBC5)
